One subsystem of AGORA2 Lactobacillus gasseri ERR2221164, a genome-scale metabolic model of Lactobacillus gasseri ERR2221164, version 2.01: 8 reactions.
Reactions are grouped by the subsystem they have in other AGORA2 strains.

1. Glycochenodeoxycholate hydrolysis by bile salt hydrolase (EC 3.5.1.24)
   glycochenodeoxycholate + H2O -> chenodeoxycholate + Glycine + H+  (extracellular)

2. Glycocholate hydrolysis by bile salt hydrolase (EC 3.5.1.24)
   glycocholate + H2O -> Cholate + Glycine + H+  (extracellular)

3. Glycodeoxycholate hydrolysis by bile salt hydrolase (EC 3.5.1.24)
   Glycodeoxycholic Acid + H2O -> deoxycholic acid + Glycine + H+  (extracellular)

4. Glycolithocholate hydrolysis by bile salt hydrolase (EC 3.5.1.24)
   glycolithocholate + H2O -> lithocholate + Glycine  (extracellular)

5. Taurochenodeoxycholate hydrolysis by bile salt hydrolase (EC 3.5.1.24, EC 3.5.1.74)
   H2O + taurochenodeoxycholate -> chenodeoxycholate + H+ + Taurine  (extracellular)

6. Taurocholate hydrolysis by bile salt hydrolase (EC 3.5.1.24)
   H2O + taurocholate -> Cholate + H+ + Taurine  (extracellular)

7. Taurodeoxycholate hydrolysis by bile salt hydrolase (EC 3.5.1.24)
   H2O + Taurodeoxycholic acid -> deoxycholic acid + Taurine  (extracellular)

8. Taurolithocholate hydrolysis by bile salt hydrolase (EC 3.5.1.24)
   taurolithocholate + H2O -> lithocholate + Taurine  (extracellular)

Subsystem: Bile acid metabolism